Benzoate degradation - Shigella sp. PAMC 28760
KEGG pathway shq00362
Organism: Shigella sp. PAMC 28760 (Prokaryotes > Bacteria > Enterobacteria > Shigella)
Projected from a reference pathway through KEGG orthologs, so not all of it need apply to this organism.
Class: Metabolism > Xenobiotics biodegradation and metabolism

[Reactions]
  2-Hydroxy-2,4-pentadienoate => 4-Hydroxy-2-oxopentanoate. 2-Hydroxy-2,4-pentadienoate + H2O <=> 4-Hydroxy-2-oxopentanoate (R02601, EC 4.2.1.80). Catalysed by 2-keto-4-pentenoate hydratase: A0259_05420.
  4-Hydroxy-2-oxopentanoate => Acetaldehyde + Pyruvate. Acetaldehyde + Pyruvate <=> 4-Hydroxy-2-oxopentanoate (R00750, EC 4.1.3.39). Catalysed by 4-hydroxy 2-oxovalerate aldolase: A0259_05430.
  Acetaldehyde <=> Acetyl-CoA. Acetaldehyde + CoA + NAD+ <=> Acetyl-CoA + NADH + H+ (R00228, EC 1.2.1.10). Catalysed by acetaldehyde dehydrogenase: A0259_05425.
  2-Hydroxymuconate <=> gamma-Oxalocrotonate (R03966, EC 5.3.2.6). Catalysed by 4-oxalocrotonate tautomerase: A0259_11355.
  3-Oxoadipyl-CoA => Succinyl-CoA + Acetyl-CoA. Succinyl-CoA + Acetyl-CoA <=> CoA + 3-Oxoadipyl-CoA (R00829, EC 2.3.1.16). Catalysed by acetyl-CoA acyltransferase: fadA (A0259_00770), fadI (A0259_15525).
  3-Hydroxypimeloyl-CoA => 3-Oxopimeloyl-CoA. 3-Hydroxypimeloyl-CoA + NAD+ <=> 3-Oxopimeloyl-CoA + NADH + H+ (R05305, EC 1.1.1.35). Catalysed by 3-hydroxyacyl-CoA dehydrogenase / enoyl-CoA hydratase / 3-hydroxybutyryl-CoA epimerase: fadJ (A0259_15520); 3-hydroxyacyl-CoA dehydrogenase / enoyl-CoA hydratase / 3-hydroxybutyryl-CoA epimerase / enoyl-CoA isomerase: fadB (A0259_00775).
  3-Oxopimeloyl-CoA => Glutaryl-CoA. 3-Oxopimeloyl-CoA + CoA <=> Glutaryl-CoA + Acetyl-CoA (R05586, EC 2.3.1.16). Catalysed by acetyl-CoA acyltransferase: fadA, fadI.
  Crotonoyl-CoA => (S)-3-Hydroxybutanoyl-CoA. (S)-3-Hydroxybutanoyl-CoA <=> Crotonoyl-CoA + H2O (R03026, EC 4.2.1.17). Catalysed by 3-hydroxyacyl-CoA dehydrogenase / enoyl-CoA hydratase / 3-hydroxybutyryl-CoA epimerase: fadJ; 3-hydroxyacyl-CoA dehydrogenase / enoyl-CoA hydratase / 3-hydroxybutyryl-CoA epimerase / enoyl-CoA isomerase: fadB.
  Acetoacetyl-CoA => Acetyl-CoA. 2 Acetyl-CoA <=> CoA + Acetoacetyl-CoA (R00238, EC 2.3.1.16, 2.3.1.9). Catalysed by acetyl-CoA C-acetyltransferase: A0259_14940, A0259_17850; acetyl-CoA acyltransferase: fadA, fadI.
